N-acetylmuramate degradation in Mesonia algae

Class: Amino-sugar metabolism. Proteins placed by automatic annotation (unreviewed entries).

Member: N-acetylmuramic acid 6-phosphate etherase (EC 4.2.1.126). Genes: murQ (LX95_01707, A0A2W7I388)
  N-acetyl-D-muramate 6-phosphate + H2O = N-acetyl-D-glucosamine 6-phosphate + (R)-lactate [RHEA:26410]
